Carbohydrate-active enzymes of one genome, by CAZy family (JGI protein ids).
Glycoside Hydrolases (GH) in 134 proteins; GlycosylTransferases (GT) in 85 proteins; Polysaccharide Lyases (PL) in 1 proteins; Carbohydrate Esterases (CE) in 9 proteins; Auxiliary Activitys (AA) in 40 proteins; Carbohydrate-Binding Modules (CBM) in 21 proteins

GH1 (1): 5261
GH2 (4): 3476; 7528; 6946; 1040
GH3 (5): 2669; 6216; 6805; 4498; 7133
GH5 (6): 1882; 7693; 5374; 1748; 4391; 460
GH12 (1): 4702
GH13 (4): 5495; 5501; 4783; 784
GH13+GH133 (1): 4192
GH15+CBM20 (1): 1613
GH16 (17): 7320; 3283; 7319; 5453; 4699; 1602; 7191; 931; 3634; 7302; 5513; 7871; 525; 6559; 5458; 7603; 2949
GH17 (5): 6400; 1624; 5027; 4799; 2280
GH18 (10): 2588; 6351; 1327; 5671; 1143; 4435; 2494; 815; 8052; 5592
GH18+CBM1 (1): 4705
GH20 (1): 8240
GH27 (1): 681
GH27+CBM13 (1): 2524
GH28 (1): 5586
GH31 (5): 1724; 2526; 2491; 5928; 6712
GH32 (4): 2941; 5946; 1829; 1088
GH35 (1): 6306
GH36 (3): 2760; 413; 5355
GH37 (2): 4252; 3311
GH38 (1): 1227
GH43+CBM66 (1): 65
GH47 (9): 2115; 5001; 6397; 7634; 2874; 4655; 7288; 7269; 3556
GH54+CBM42 (1): 4067
GH55 (4): 3021; 2726; 3204; 57
GH63 (1): 7419
GH64 (2): 5169; 7787
GH65 (1): 8239
GH71 (1): 3897
GH72 (3): 6671; 6933; 849
GH72+CBM43 (3): 4834; 2610; 2332
GH75 (1): 8449
GH76 (8): 5689; 8027; 3629; 6079; 781; 7485; 3978; 4258
GH81 (1): 3103
GH89 (1): 6016
GH92 (2): 1907; 7599
GH114 (1): 1841
GH125 (2): 7681; 1112
GH128 (2): 6159; 6859
GH132 (2): 3714; 1458
GH152 (1): 4942
GH162 (1): 5259
GH184 (1): 8392
GHnc (6): 7498; 835; 8448; 2523; 6875; 3826
GT1 (8): 4131; 3297; 4083; 6964; 1295; 6325; 2052; 3016
GT2 (11): 3433; 4703; 3917; 1376; 726; 6285; 1090; 3419; 4826; 3420; 6027
GT3 (1): 4525
GT4 (4): 1194; 6955; 943; 3233
GT8 (2): 725; 5232
GT15 (4): 8309; 6975; 7112; 8345
GT17 (1): 2342
GT20 (4): 7908; 1955; 1749; 2659
GT21 (1): 7056
GT22 (5): 4781; 561; 3678; 4780; 3523
GT24 (1): 2275
GT31 (4): 1770; 5454; 5944; 4927
GT32 (5): 7665; 452; 5510; 2025; 5511
GT33 (1): 3856
GT34 (2): 1586; 524
GT35 (1): 3900
GT39 (3): 7293; 7747; 8386
GT41 (1): 5206
GT48 (1): 2282
GT50 (1): 4328
GT57 (2): 3980; 4262
GT58 (1): 8300
GT59 (1): 2234
GT62 (3): 832; 1121; 128
GT64 (2): 6807; 6806
GT66 (1): 61
GT69 (1): 7294
GT76 (1): 7704
GT90 (5): 2535; 2731; 4041; 7261; 3344
GT139 (1): 6970
GTnc (6): 1766; 6937; 695; 8142; 7192; 7303
PL8 (1): 6188
CE4 (3): 4706; 1352; 2948
CE5 (1): 8080
CE9 (1): 7132
CE16 (4): 5642; 5653; 2838; 4369
AA1 (12): 1928; 8404; 6447; 427; 428; 801; 1768; 6753; 4708; 5874; 208; 4311
AA2 (2): 4806; 4317
AA3 (16): 6912; 4493; 4677; 1856; 4853; 6050; 5660; 5095; 1805; 5659; 5084; 678; 5623; 6998; 5622; 4904
AA5 (1): 260
AA6 (1): 4015
AA7 (1): 2935
AA11 (5): 6591; 3036; 4397; 880; 1940
AA12 (1): 3748
CBM18+CBM18+GH18 (1): 5805
CBM21 (1): 2977
CBM32+AA5 (1): 4908
CBM48 (1): 1839
CBM48+GH13 (1): 1499
CBM50 (2): 2240; 3145
CBM50+CBM50 (1): 2239
CBM50+CBM50+CBM50+CBM50 (1): 5806
CBM50+CBM50+CBM50+CBM50+CBM50 (1): 5593
CBM50+CBM50+CBM50+CBM66+CBM66 (1): 409
CBMnc (1): 4517

Name of this entry: Moelleriella libera RCEF2490 (Moeli1).